# Photosynthesis > photorespiration > hydroxypyruvate reductase activities > peroxisomal hydroxypyruvate reductase (HPR1)

Organism: Oryza brachyantha
Source: MapMan bin assignment (PLAZA 5.0)

Genes assigned to this bin (1):
- LOC102721512 (glycerate dehydrogenase)

Identifier: 1.3.6.1
Parent bin: Photosynthesis > photorespiration > hydroxypyruvate reductase activities
